Organism: Medicago truncatula
Source: MapMan bin assignment (PLAZA 5.0)

Genes assigned to this bin (3):
- Medtr3g110260
- Medtr8g014075
- Medtr8g061040

MapMan bin: Chromatin organisation > DNA methylation > RNA-directed DNA methylation (RdDM) pathway > RNA polymerase-IV-positioning factor (SHH)
Identifier: 12.5.1.7
Parent bin: Chromatin organisation > DNA methylation > RNA-directed DNA methylation (RdDM) pathway
